Pyridoxal 5'-phosphate salvage in Grimontia indica

Class: Cofactor metabolism. Proteins placed by automatic annotation (unreviewed entries).

Sub-pathway: pyridoxal 5'-phosphate from pyridoxine 5'-phosphate
Step 1 of 1: pyridoxal 5'-phosphate synthase (EC 1.4.3.5). Genes: pdxH (D515_04654, R1II73)
  pyridoxine 5'-phosphate + O2 = pyridoxal 5'-phosphate + H2O2 [RHEA:15149]
  pyridoxamine 5'-phosphate + O2 + H2O = pyridoxal 5'-phosphate + H2O2 + NH4(+) [RHEA:15817]
